Vesicle trafficking > post-Golgi trafficking > vesicle tethering > TRAPP-III-complex-specific components > component TRAPPC11
Oryza sativa ssp. japonica, MapMan bin assignment (PLAZA 5.0)

Identifier: 22.3.4.7.2
Parent bin: Vesicle trafficking > post-Golgi trafficking > vesicle tethering > TRAPP-III-complex-specific components

Genes assigned to this bin (1):
- LOC4330514 (uncharacterized LOC4330514)
